LPS core biosynthesis in Acidipila rosea

Class: Bacterial outer membrane biogenesis. Proteins placed by automatic annotation (unreviewed entries).

Member: lipid IVA 3-deoxy-D-manno-octulosonic acid transferase (EC 2.4.99.12). Genes: C7378_3066 (A0A4R1L1G3)
  lipid IVA (E. coli) + CMP-3-deoxy-beta-D-manno-octulosonate = alpha-Kdo-(2->6)-lipid IVA (E. coli) + CMP + H(+) [RHEA:28066]
